Pathway: Cationic antimicrobial peptide (CAMP) resistance - Anaerotignum sp. MB30-C6
KEGG pathway anv01503
Organism: Anaerotignum sp. MB30-C6 (Prokaryotes > Bacteria > Clostridia > Anaerotignum)
The steps and any description are KEGG's general ones. This genome's genes are matched to them by orthology.
Class: Human Diseases > Drug resistance: antimicrobial

Cationic antimicrobial peptides (CAMPs) play an important role in host defense against microbial infection and are key components of the innate immune response. These are found among all classes of life ranging from prokaryotes to humans. In addition to the natural peptides, thousands of synthetic variants have been produced. CAMPs weaken the integrity of the bacterial inner and outer membranes and subsequently kill bacterial cells. On the other hand, bacteria have developed a number of mechanisms against CAMPs. These resistance mechanisms include decreased affinity to CAMPs by substitution of anionic cell surface constituents with cationic molecules; biosynthesis and crosslinking of cell envelope components; external trapping mechanisms that bind or neutralize the CAMPs by direct secretion of proteins, or the release of CAMPs binding molecules from the host cell surface; membrane efflux pumps; and production of peptidases.

## Genes
RBQ60_14835: N-acetylmuramoyl-L-alanine amidase [K01448; EC 3.5.1.28]
RBQ60_00805: N-acetylmuramoyl-L-alanine amidase [K01448; EC 3.5.1.28]
RBQ60_05585: N-acetylmuramoyl-L-alanine amidase [K01448; EC 3.5.1.28]
RBQ60_10015: N-acetylmuramoyl-L-alanine amidase [K01448; EC 3.5.1.28]
RBQ60_05420: trypsin-like peptidase domain-containing protein [K04771; EC 3.4.21.107]
RBQ60_01575: peptidylprolyl isomerase [K03767; EC 5.2.1.8]
